# Pentose phosphate pathway - Streptomyces venezuelae
KEGG pathway sve00030
Organism: Streptomyces venezuelae (Prokaryotes > Bacteria > Actinomycetota > Streptomyces)
Derived from the reference map by orthology, which does not show that the pathway is active here.
Class: Metabolism > Carbohydrate metabolism

## Pentose phosphate pathway (Pentose phosphate cycle) (module M00004, complete in this genome)
Step 1: beta-D-Glucose 6-phosphate => D-Glucono-1,5-lactone 6-phosphate. beta-D-Glucose 6-phosphate + NADP+ <=> D-Glucono-1,5-lactone 6-phosphate + NADPH + H+ (R02736, EC 1.1.1.363, 1.1.1.49). Catalysed by glucose-6-phosphate 1-dehydrogenase: SVEN_1566. Alternatively: beta-D-Glucose 6-phosphate + NAD+ <=> D-Glucono-1,5-lactone 6-phosphate + NADH + H+ (R10907, EC 1.1.1.363). Catalysed by glucose-6-phosphate 1-dehydrogenase: SVEN_1566.
Step 2: D-Glucono-1,5-lactone 6-phosphate => 6-Phospho-D-gluconate. D-Glucono-1,5-lactone 6-phosphate + H2O <=> 6-Phospho-D-gluconate (R02035, EC 3.1.1.31). Catalysed by 6-phosphogluconolactonase: SVEN_1568.
Step 3: 6-Phospho-D-gluconate => D-Ribulose 5-phosphate. 6-Phospho-D-gluconate + NADP+ <=> D-Ribulose 5-phosphate + CO2 + NADPH + H+ (R01528, EC 1.1.1.44). Catalysed by 6-phosphogluconate dehydrogenase: SVEN_3654. Alternatively: 6-Phospho-D-gluconate + NAD+ <=> D-Ribulose 5-phosphate + CO2 + NADH + H+ (R10221, EC 1.1.1.343). Catalysed by 6-phosphogluconate dehydrogenase: SVEN_3654.
Step 4: D-Ribulose 5-phosphate <=> D-Xylulose 5-phosphate (R01529, EC 5.1.3.1). Catalysed by ribulose-phosphate 3-epimerase: SVEN_1061.
Step 5: From the product of step 3: D-Ribulose 5-phosphate <=> D-Ribose 5-phosphate. D-Ribose 5-phosphate <=> D-Ribulose 5-phosphate (R01056, EC 5.3.1.6). Catalysed by ribose 5-phosphate isomerase B: SVEN_2410.
Step 6: D-Ribose 5-phosphate + D-Xylulose 5-phosphate <=> Sedoheptulose 7-phosphate + D-Glyceraldehyde 3-phosphate. Sedoheptulose 7-phosphate + D-Glyceraldehyde 3-phosphate <=> D-Ribose 5-phosphate + D-Xylulose 5-phosphate (R01641, EC 2.2.1.1). Catalysed by transketolase: SVEN_1564.
Step 7: Sedoheptulose 7-phosphate + D-Glyceraldehyde 3-phosphate <=> D-Erythrose 4-phosphate + D-Fructose 6-phosphate (R08575, EC 2.2.1.2). Catalysed by transaldolase: SVEN_1565.
Step 8: D-Erythrose 4-phosphate + D-Xylulose 5-phosphate <=> D-Fructose 6-phosphate + D-Glyceraldehyde 3-phosphate. D-Fructose 6-phosphate + D-Glyceraldehyde 3-phosphate <=> D-Erythrose 4-phosphate + D-Xylulose 5-phosphate (R01067, EC 2.2.1.1). Catalysed by transketolase: SVEN_1564.
Step 9: D-Fructose 6-phosphate <=> alpha-D-Glucose 6-phosphate. alpha-D-Glucose 6-phosphate <=> D-Fructose 6-phosphate (R13199, EC 5.3.1.9). Catalysed by glucose-6-phosphate isomerase: SVEN_1571.
Step 10: alpha-D-Glucose 6-phosphate <=> beta-D-Glucose 6-phosphate (R02739, EC 5.3.1.9). Catalysed by glucose-6-phosphate isomerase: SVEN_1571.

## Formaldehyde assimilation, ribulose monophosphate pathway (module M00345, partly present)
Step 1: D-Ribulose 5-phosphate + Formaldehyde <=> D-arabino-Hex-3-ulose 6-phosphate. Reaction R05338. No gene is listed for this step.
Step 2: D-arabino-Hex-3-ulose 6-phosphate <=> D-Fructose 6-phosphate. Reaction R05339. No gene is listed for this step.
Step 3: D-Fructose 6-phosphate => D-Fructose 1,6-bisphosphate. ATP + D-Fructose 6-phosphate <=> ADP + D-Fructose 1,6-bisphosphate (R00756, EC 2.7.1.11). Catalysed by ATP-dependent phosphofructokinase / diphosphate-dependent phosphofructokinase: SVEN_0823, SVEN_5078.
Step 4: D-Fructose 1,6-bisphosphate <=> D-Glyceraldehyde 3-phosphate. D-Fructose 1,6-bisphosphate <=> Glycerone phosphate + D-Glyceraldehyde 3-phosphate (R01068, EC 4.1.2.13). Catalysed by fructose-bisphosphate aldolase, class II: SVEN_3414, SVEN_7329.

## Further reactions
  2-Dehydro-3-deoxy-6-phospho-D-gluconate <=> D-Glyceraldehyde 3-phosphate + Pyruvate (R05605, EC 4.1.2.14). Catalysed by 2-dehydro-3-deoxyphosphogluconate aldolase / (4S)-4-hydroxy-2-oxoglutarate aldolase: SVEN_1992.
  D-Ribose 5-phosphate <=> 5-Phospho-alpha-D-ribose 1-diphosphate. ATP + D-Ribose 5-phosphate <=> AMP + 5-Phospho-alpha-D-ribose 1-diphosphate (R01049, EC 2.7.6.1). Catalysed by ribose-phosphate pyrophosphokinase: SVEN_2946.
  2-Dehydro-3-deoxy-D-gluconate => 2-Dehydro-3-deoxy-6-phospho-D-gluconate. ATP + 2-Dehydro-3-deoxy-D-gluconate <=> ADP + 2-Dehydro-3-deoxy-6-phospho-D-gluconate (R01541, EC 2.7.1.45). Catalysed by 2-dehydro-3-deoxygluconokinase: SVEN_4668.
  D-Xylulose 5-phosphate => D-Glyceraldehyde 3-phosphate. D-Xylulose 5-phosphate + Orthophosphate <=> Acetyl phosphate + D-Glyceraldehyde 3-phosphate + H2O (R01621, EC 4.1.2.9). Catalysed by xylulose-5-phosphate/fructose-6-phosphate phosphoketolase: Xylulose-5-phosphate phosphoketolase (SVEN_5931).
  D-Fructose 6-phosphate <=> D-Fructose 1,6-bisphosphate. Diphosphate + D-Fructose 6-phosphate <=> Orthophosphate + D-Fructose 1,6-bisphosphate (R00764, EC 2.7.1.90). Catalysed by ATP-dependent phosphofructokinase / diphosphate-dependent phosphofructokinase: SVEN_0823, SVEN_5078.
  D-Fructose 1,6-bisphosphate => D-Fructose 6-phosphate. D-Fructose 1,6-bisphosphate + H2O <=> D-Fructose 6-phosphate + Orthophosphate (R00762, EC 3.1.3.11). Catalysed by fructose-1,6-bisphosphatase II: SVEN_4716.
  alpha-D-Glucose 6-phosphate <=> beta-D-Fructose 6-phosphate (R02740, EC 5.3.1.9). Catalysed by glucose-6-phosphate isomerase: SVEN_1571.
  D-Gluconic acid => 6-Phospho-D-gluconate. ATP + D-Gluconic acid <=> ADP + 6-Phospho-D-gluconate (R01737, EC 2.7.1.12). Catalysed by gluconokinase: SVEN_1278.
  D-Glucono-1,5-lactone => D-Gluconic acid. D-Glucono-1,5-lactone + H2O <=> D-Gluconic acid (R01519, EC 3.1.1.17). Catalysed by gluconolactonase: SVEN_1977.
  D-Ribose <=> D-Ribose 5-phosphate. ATP + D-Ribose <=> ADP + D-Ribose 5-phosphate (R01051, EC 2.7.1.15). Catalysed by ribokinase: SVEN_1684.
  2-Deoxy-D-ribose 5-phosphate <=> D-Glyceraldehyde 3-phosphate. 2-Deoxy-D-ribose 5-phosphate <=> D-Glyceraldehyde 3-phosphate + Acetaldehyde (R01066, EC 4.1.2.4). Catalysed by deoxyribose-phosphate aldolase: SVEN_4581.
  Deoxyribose <=> 2-Deoxy-D-ribose 5-phosphate. 2-Deoxy-D-ribose 5-phosphate + ADP <=> Deoxyribose + ATP (R02750, EC 2.7.1.15). Catalysed by ribokinase: SVEN_1684.

## Modules complete in this genome
  Pentose phosphate pathway (Pentose phosphate cycle) (M00004)
  PRPP biosynthesis, ribose-5P => PRPP (M00005)
  Pentose phosphate pathway, oxidative phase, glucose-6P => ribulose-5P (M00006)
  Pentose phosphate pathway, non-oxidative phase, fructose-6P => ribose-5P (M00007)
